Pentose phosphate pathway - Mesorhizobium loti NZP2037
KEGG pathway mln00030
Organism: Mesorhizobium loti NZP2037 (Prokaryotes > Bacteria > Alphaproteobacteria > Mesorhizobium)
Projected from a reference pathway through KEGG orthologs, so not all of it need apply to this organism.
Class: Metabolism > Carbohydrate metabolism

Pentose phosphate pathway (Pentose phosphate cycle) (module M00004, complete in this genome)
1) beta-D-Glucose 6-phosphate => D-Glucono-1,5-lactone 6-phosphate. beta-D-Glucose 6-phosphate + NADP+ <=> D-Glucono-1,5-lactone 6-phosphate + NADPH + H+ (R02736, EC 1.1.1.363, 1.1.1.49). Catalysed by glucose-6-phosphate 1-dehydrogenase: A9174_05390, A9174_12990. Alternatively: beta-D-Glucose 6-phosphate + NAD+ <=> D-Glucono-1,5-lactone 6-phosphate + NADH + H+ (R10907, EC 1.1.1.363). Catalysed by glucose-6-phosphate 1-dehydrogenase: A9174_05390, A9174_12990.
2) D-Glucono-1,5-lactone 6-phosphate => 6-Phospho-D-gluconate. D-Glucono-1,5-lactone 6-phosphate + H2O <=> 6-Phospho-D-gluconate (R02035, EC 3.1.1.31). Catalysed by 6-phosphogluconolactonase: A9174_12985.
3) 6-Phospho-D-gluconate => D-Ribulose 5-phosphate. 6-Phospho-D-gluconate + NADP+ <=> D-Ribulose 5-phosphate + CO2 + NADPH + H+ (R01528, EC 1.1.1.44). Catalysed by 6-phosphogluconate dehydrogenase: A9174_05395, A9174_08775. Alternatively: 6-Phospho-D-gluconate + NAD+ <=> D-Ribulose 5-phosphate + CO2 + NADH + H+ (R10221, EC 1.1.1.343). Catalysed by 6-phosphogluconate dehydrogenase: A9174_05395, A9174_08775.
4) D-Ribulose 5-phosphate <=> D-Xylulose 5-phosphate (R01529, EC 5.1.3.1). Catalysed by ribulose-phosphate 3-epimerase: A9174_03485, A9174_29455.
5) From the product of step 3: D-Ribulose 5-phosphate <=> D-Ribose 5-phosphate. D-Ribose 5-phosphate <=> D-Ribulose 5-phosphate (R01056, EC 5.3.1.6). Catalysed by ribose 5-phosphate isomerase A: A9174_22910.
6) D-Ribose 5-phosphate + D-Xylulose 5-phosphate <=> Sedoheptulose 7-phosphate + D-Glyceraldehyde 3-phosphate. Sedoheptulose 7-phosphate + D-Glyceraldehyde 3-phosphate <=> D-Ribose 5-phosphate + D-Xylulose 5-phosphate (R01641, EC 2.2.1.1). Catalysed by transketolase: A9174_02525, A9174_02530, A9174_07015, A9174_34495.
7) Sedoheptulose 7-phosphate + D-Glyceraldehyde 3-phosphate <=> D-Erythrose 4-phosphate + D-Fructose 6-phosphate (R08575, EC 2.2.1.2). Catalysed by transaldolase: A9174_05870, A9174_34505.
8) D-Erythrose 4-phosphate + D-Xylulose 5-phosphate <=> D-Fructose 6-phosphate + D-Glyceraldehyde 3-phosphate. D-Fructose 6-phosphate + D-Glyceraldehyde 3-phosphate <=> D-Erythrose 4-phosphate + D-Xylulose 5-phosphate (R01067, EC 2.2.1.1). Catalysed by transketolase: A9174_02525, A9174_02530, A9174_07015, A9174_34495.
9) D-Fructose 6-phosphate <=> alpha-D-Glucose 6-phosphate. alpha-D-Glucose 6-phosphate <=> D-Fructose 6-phosphate (R13199, EC 5.3.1.9). Catalysed by glucose-6-phosphate isomerase: A9174_00600, A9174_34500.
10) alpha-D-Glucose 6-phosphate <=> beta-D-Glucose 6-phosphate (R02739, EC 5.3.1.9). Catalysed by glucose-6-phosphate isomerase: A9174_00600, A9174_34500.

Entner-Doudoroff pathway, glucose-6P => glyceraldehyde-3P + pyruvate (module M00008, complete in this genome)
1) beta-D-Glucose 6-phosphate => D-Glucono-1,5-lactone 6-phosphate. Reaction R02736 (A9174_05390, A9174_12990), as in step 1 of module M00004.
2) D-Glucono-1,5-lactone 6-phosphate => 6-Phospho-D-gluconate. Reaction R02035 (A9174_12985), as in step 2 of module M00004.
3) 6-Phospho-D-gluconate => 2-Dehydro-3-deoxy-6-phospho-D-gluconate. 6-Phospho-D-gluconate <=> 2-Dehydro-3-deoxy-6-phospho-D-gluconate + H2O (R02036, EC 4.2.1.12). Catalysed by phosphogluconate dehydratase: A9174_12980.
4) 2-Dehydro-3-deoxy-6-phospho-D-gluconate <=> D-Glyceraldehyde 3-phosphate + Pyruvate (R05605, EC 4.1.2.14). Catalysed by 2-dehydro-3-deoxyphosphogluconate aldolase / (4S)-4-hydroxy-2-oxoglutarate aldolase: A9174_09855.

Formaldehyde assimilation, ribulose monophosphate pathway (module M00345, partly present)
1) D-Ribulose 5-phosphate + Formaldehyde <=> D-arabino-Hex-3-ulose 6-phosphate. Reaction R05338. No gene is listed for this step.
2) D-arabino-Hex-3-ulose 6-phosphate <=> D-Fructose 6-phosphate (R05339, EC 5.3.1.27). Catalysed by 6-phospho-3-hexuloisomerase: A9174_25070.
3) D-Fructose 6-phosphate => D-Fructose 1,6-bisphosphate. ATP + D-Fructose 6-phosphate <=> ADP + D-Fructose 1,6-bisphosphate (R00756, EC 2.7.1.11). Catalysed by ATP-dependent phosphofructokinase / diphosphate-dependent phosphofructokinase: A9174_02265.
4) D-Fructose 1,6-bisphosphate <=> D-Glyceraldehyde 3-phosphate. D-Fructose 1,6-bisphosphate <=> Glycerone phosphate + D-Glyceraldehyde 3-phosphate (R01068, EC 4.1.2.13). Catalysed by fructose-bisphosphate aldolase, class I: A9174_06995; fructose-bisphosphate aldolase, class II: A9174_10620, A9174_29250; fructose-bisphosphate aldolase, class I: A9174_29505.

Further reactions
* D-Ribose 5-phosphate <=> 5-Phospho-alpha-D-ribose 1-diphosphate. ATP + D-Ribose 5-phosphate <=> AMP + 5-Phospho-alpha-D-ribose 1-diphosphate (R01049, EC 2.7.6.1). Catalysed by ribose-phosphate pyrophosphokinase: A9174_11510.
* 2-Dehydro-3-deoxy-D-gluconate => 2-Dehydro-3-deoxy-6-phospho-D-gluconate. ATP + 2-Dehydro-3-deoxy-D-gluconate <=> ADP + 2-Dehydro-3-deoxy-6-phospho-D-gluconate (R01541, EC 2.7.1.45). Catalysed by 2-dehydro-3-deoxygluconokinase: A9174_20475.
* D-Xylulose 5-phosphate => D-Glyceraldehyde 3-phosphate. D-Xylulose 5-phosphate + Orthophosphate <=> Acetyl phosphate + D-Glyceraldehyde 3-phosphate + H2O (R01621, EC 4.1.2.9). Catalysed by xylulose-5-phosphate/fructose-6-phosphate phosphoketolase: A9174_15115.
* D-Fructose 6-phosphate <=> D-Fructose 1,6-bisphosphate. Diphosphate + D-Fructose 6-phosphate <=> Orthophosphate + D-Fructose 1,6-bisphosphate (R00764, EC 2.7.1.90). Catalysed by ATP-dependent phosphofructokinase / diphosphate-dependent phosphofructokinase: A9174_02265.
* D-Fructose 1,6-bisphosphate => D-Fructose 6-phosphate. D-Fructose 1,6-bisphosphate + H2O <=> D-Fructose 6-phosphate + Orthophosphate (R00762, EC 3.1.3.11). Catalysed by fructose-1,6-bisphosphatase II / sedoheptulose-1,7-bisphosphatase: A9174_21265.
* alpha-D-Glucose 6-phosphate <=> beta-D-Fructose 6-phosphate (R02740, EC 5.3.1.9). Catalysed by glucose-6-phosphate isomerase: A9174_00600, A9174_34500.
* D-Gluconic acid => 6-Phospho-D-gluconate. ATP + D-Gluconic acid <=> ADP + 6-Phospho-D-gluconate (R01737, EC 2.7.1.12). Catalysed by gluconokinase: A9174_17960.
* D-Gluconic acid => 2-Keto-D-gluconic acid. D-Gluconic acid + FAD <=> 2-Keto-D-gluconic acid + FADH2 (R01741, EC 1.1.99.3). Catalysed by gluconate 2-dehydrogenase gamma chain: A9174_35200.
* D-Glycerate => 2-Phospho-D-glycerate. D-Glycerate + ATP <=> 2-Phospho-D-glycerate + ADP (R08572, EC 2.7.1.165). Catalysed by glycerate 2-kinase: A9174_01765.
* D-Glucono-1,5-lactone => D-Gluconic acid. D-Glucono-1,5-lactone + H2O <=> D-Gluconic acid (R01519, EC 3.1.1.17). Catalysed by gluconolactonase: A9174_04955, A9174_30485.
* D-Ribose <=> D-Ribose 5-phosphate. ATP + D-Ribose <=> ADP + D-Ribose 5-phosphate (R01051, EC 2.7.1.15). Catalysed by ribokinase: A9174_09100, A9174_25030, A9174_27745.
* alpha-D-Ribose 1-phosphate <=> D-Ribose 5-phosphate (R01057, EC 5.4.2.2, 5.4.2.7). Catalysed by phosphoglucomutase: A9174_28075, A9174_34490; phosphopentomutase: A9174_33615.
* beta-D-Glucose <=> D-Glucono-1,5-lactone. beta-D-Glucose + NAD+ <=> D-Glucono-1,5-lactone + NADH + H+ (R01520, EC 1.1.1.47). Catalysed by glucose 1-dehydrogenase: A9174_30280.
* beta-D-Glucose <=> D-Glucono-1,5-lactone. beta-D-Glucose + NADP+ <=> D-Glucono-1,5-lactone + NADPH + H+ (R01521, EC 1.1.1.47). Catalysed by glucose 1-dehydrogenase: A9174_30280.
* 2-Deoxy-D-ribose 1-phosphate <=> 2-Deoxy-D-ribose 5-phosphate (R02749, EC 5.4.2.7). Catalysed by phosphopentomutase: A9174_33615.
* 2-Deoxy-D-ribose 5-phosphate <=> D-Glyceraldehyde 3-phosphate. 2-Deoxy-D-ribose 5-phosphate <=> D-Glyceraldehyde 3-phosphate + Acetaldehyde (R01066, EC 4.1.2.4). Catalysed by deoxyribose-phosphate aldolase: A9174_03395.
* Deoxyribose <=> 2-Deoxy-D-ribose 5-phosphate. 2-Deoxy-D-ribose 5-phosphate + ADP <=> Deoxyribose + ATP (R02750, EC 2.7.1.15). Catalysed by ribokinase: A9174_09100, A9174_25030, A9174_27745.
* D-Glucose => D-Glucono-1,5-lactone. D-Glucose + Ubiquinone <=> D-Glucono-1,5-lactone + Ubiquinol (R06620, EC 1.1.5.2). Catalysed by quinoprotein glucose dehydrogenase: A9174_18625, A9174_19590, A9174_34515.
* D-Ribose 1,5-bisphosphate => 5-Phospho-alpha-D-ribose 1-diphosphate. D-Ribose 1,5-bisphosphate + ATP <=> 5-Phospho-alpha-D-ribose 1-diphosphate + ADP (R06836, EC 2.7.4.23). Catalysed by ribose 1,5-bisphosphokinase: A9174_02450.

Modules complete in this genome
* Glucuronate degradation, glucuronate => pyruvate + glyceraldehyde-3P (M00061)
* Pentose phosphate pathway (Pentose phosphate cycle) (M00004)
* PRPP biosynthesis, ribose-5P => PRPP (M00005)
* Pentose phosphate pathway, oxidative phase, glucose-6P => ribulose-5P (M00006)
* Pentose phosphate pathway, non-oxidative phase, fructose-6P => ribose-5P (M00007)
* Entner-Doudoroff pathway, glucose-6P => glyceraldehyde-3P + pyruvate (M00008)
